glycerophosphodiester degradation

Organism: Pseudomonas fluorescens SBW25
Source: PFLU216595Cyc 22.5 (computationally predicted pathway/genome database)

Reactions in order:
1. H2O + a glycerophosphodiester => an alcohol + sn-glycerol 3-phosphate + H+ (EC 3.1.4.46; GLYCPDIESTER-RXN)
   enzyme: glycerophosphodiester phosphodiesterase, encoded by PFLU_RS07730
   enzyme: glycerophosphoryl diester phosphodiesterase, encoded by PFLU_RS23470
2. an electron-transfer quinone + sn-glycerol 3-phosphate [in] => an electron-transfer quinol + glycerone phosphate [in] (EC 1.1.5.3; RXN-15745)
   enzyme: glycerol-3-phosphate dehydrogenase, encoded by PFLU_RS05650

Genes (3): PFLU_RS07730, PFLU_RS23470, PFLU_RS05650

Identifier: PWY-6952
Pathway class: Glycerol Degradation
Part of: glycerol and glycerophosphodiester degradation
Linked pathways: glycerone phosphate -> glycolysis I (from glucose 6-phosphate)
Evidence: computational
